MapMan bin: RNA processing > RNA modification > tRNA methylation > tRNA cytidine-methyltransferase (TRM4)
Species: Erigeron canadensis
Database: MapMan bin assignment (PLAZA 5.0)
Identifier: 16.5.7.9
Parent bin: RNA processing > RNA modification > tRNA methylation

Genes assigned to this bin (1):
- ECA246G0394
